A KEGG organism pathway
Organism: Falco peregrinus (peregrine falcon) (Eukaryotes > Animals > Birds > Falconiformes)
Derived from the reference map by orthology, which does not show that the pathway is active here.

Reaction sequence 1:
1. L-Methionine => S-Adenosyl-L-methionine. Orthophosphate + Diphosphate + S-Adenosyl-L-methionine <=> ATP + L-Methionine + H2O (R00177, EC 2.5.1.6). Catalysed by S-adenosylmethionine synthetase: MAT1A (101919444), MAT2A (101920112), MAT2B (101922645), 101922820.
2. S-Adenosyl-L-methionine => S-Adenosyl-L-homocysteine. S-Adenosyl-L-methionine + DNA cytosine <=> S-Adenosyl-L-homocysteine + 5-Methylcytosine in DNA (R04858, EC 2.1.1.37). Catalysed by DNA (cytosine-5)-methyltransferase 1: DNMT1 (101923390); DNA (cytosine-5)-methyltransferase 3: DNMT3A (101914320); DNA (cytosine-5)-methyltransferase 3B: DNMT3B (101911875).
3. S-Adenosyl-L-homocysteine => L-Homocysteine. S-Adenosyl-L-homocysteine + H2O <=> Adenosine + L-Homocysteine (R00192, EC 3.13.2.1). Catalysed by adenosylhomocysteinase: AHCY (101923269), AHCYL2 (101924777).
4. L-Serine + L-Homocysteine => L-Cystathionine. L-Serine + L-Homocysteine <=> L-Cystathionine + H2O (R01290, EC 4.2.1.22). Catalysed by cystathionine beta-synthase: 101917543.

Reaction sequence 2 (genes listed for only part of it):
1. L-Methionine => S-Adenosyl-L-methionine. Reaction R00177 (MAT1A, MAT2A, MAT2B, 101922820), as in step 1 of reaction sequence 1.
2. S-Adenosyl-L-methionine => S-Adenosylmethioninamine. S-Adenosyl-L-methionine + H+ <=> S-Adenosylmethioninamine + CO2 (R00178, EC 4.1.1.50). Catalysed by S-adenosylmethionine decarboxylase: AMD1 (101910438).
3. S-Adenosylmethioninamine => 5'-Methylthioadenosine. S-Adenosylmethioninamine + Putrescine <=> 5'-Methylthioadenosine + Spermidine (R01920, EC 2.5.1.16). Catalysed by spermidine synthase: SRM (101911550).
4. 5'-Methylthioadenosine => 5-Methylthio-D-ribose. Reaction R01401. No gene is listed for this step.
5. 5-Methylthio-D-ribose => S-Methyl-5-thio-D-ribose 1-phosphate. Reaction R04143. No gene is listed for this step.
- Alternative to steps 4-5: 5'-Methylthioadenosine => S-Methyl-5-thio-D-ribose 1-phosphate. 5'-Methylthioadenosine + Orthophosphate <=> Adenine + S-Methyl-5-thio-D-ribose 1-phosphate (R01402, EC 2.4.2.28). Catalysed by 5'-methylthioadenosine phosphorylase: MTAP (101915732); purine-nucleoside/S-methyl-5'-thioadenosine phosphorylase / adenosine deaminase: LACC1 (101919695).
6. S-Methyl-5-thio-D-ribose 1-phosphate => S-Methyl-5-thio-D-ribulose 1-phosphate. Reaction R04420. No gene is listed for this step.
7. S-Methyl-5-thio-D-ribulose 1-phosphate => 2,3-Diketo-5-methylthiopentyl-1-phosphate. S-Methyl-5-thio-D-ribulose 1-phosphate <=> 2,3-Diketo-5-methylthiopentyl-1-phosphate + H2O (R07392, EC 4.2.1.109). Catalysed by methylthioribulose-1-phosphate dehydratase: APIP (101910726).
8. 2,3-Diketo-5-methylthiopentyl-1-phosphate => 2-Hydroxy-3-keto-5-methylthiopentenyl-1-phosphate. Reaction R07393. No gene is listed for this step.
9. 2-Hydroxy-3-keto-5-methylthiopentenyl-1-phosphate => 1,2-Dihydroxy-5-(methylthio)pent-1-en-3-one. Reaction R07394. No gene is listed for this step.
- Alternative to steps 8-9: 2,3-Diketo-5-methylthiopentyl-1-phosphate => 1,2-Dihydroxy-5-(methylthio)pent-1-en-3-one. 2,3-Diketo-5-methylthiopentyl-1-phosphate + H2O <=> 1,2-Dihydroxy-5-(methylthio)pent-1-en-3-one + Orthophosphate (R07395, EC 3.1.3.77). Catalysed by enolase-phosphatase E1: ENOPH1 (101920749).
10. 1,2-Dihydroxy-5-(methylthio)pent-1-en-3-one => 4-Methylthio-2-oxobutanoic acid. 1,2-Dihydroxy-5-(methylthio)pent-1-en-3-one + Oxygen <=> 4-Methylthio-2-oxobutanoic acid + Formate (R07364, EC 1.13.11.54). Catalysed by 1,2-dihydroxy-3-keto-5-methylthiopentene dioxygenase: ADI1 (101922892).
11. 4-Methylthio-2-oxobutanoic acid => L-Methionine. 4-Methylthio-2-oxobutanoic acid + L-Glutamate <=> L-Methionine + 2-Oxoglutarate (R07396, EC 2.6.1.5). Catalysed by tyrosine aminotransferase: TAT (101910928).

Further reactions:
- L-Cystathionine => L-Homocysteine. L-Cystathionine + H2O <=> L-Homocysteine + Ammonia + Pyruvate (R01286, EC 4.4.1.13). Catalysed by kynurenine---oxoglutarate transaminase / cysteine-S-conjugate beta-lyase / glutamine---phenylpyruvate transaminase: KYAT3 (101923826), KYAT1 (101924602).
- L-Homocysteine => L-Methionine. 5-Methyltetrahydrofolate + L-Homocysteine <=> Tetrahydrofolate + L-Methionine (R00946, EC 2.1.1.13). Catalysed by 5-methyltetrahydrofolate--homocysteine methyltransferase: MTR (101913612).
- L-Cystathionine <=> L-Cysteine. L-Cystathionine + H2O <=> L-Cysteine + Ammonia + 2-Oxobutanoate (R01001, EC 4.4.1.1). Catalysed by cystathionine gamma-lyase: CTH (101920503).
- 4-Methylthio-2-oxobutanoic acid => L-Methionine. L-Methionine + H2O + Oxygen <=> 4-Methylthio-2-oxobutanoic acid + Ammonia + Hydrogen peroxide (R00648, EC 1.4.3.2). Catalysed by L-amino-acid oxidase: IL4I1 (106112282).
- S-Adenosylmethioninamine => 5'-Methylthioadenosine. S-Adenosylmethioninamine + Spermidine <=> 5'-Methylthioadenosine + Spermine (R02869, EC 2.5.1.22). Catalysed by spermine synthase: SMS (101922863).
- 1,2-Dihydroxy-5-(methylthio)pent-1-en-3-one => 3-(Methylthio)propanoate. 1,2-Dihydroxy-5-(methylthio)pent-1-en-3-one + Oxygen <=> 3-(Methylthio)propanoate + Formate + CO (R07363, EC 1.13.11.53). Catalysed by 1,2-dihydroxy-3-keto-5-methylthiopentene dioxygenase: ADI1.
- L-Homocysteine => L-Methionine. Betaine + L-Homocysteine <=> N,N-Dimethylglycine + L-Methionine (R02821, EC 2.1.1.5). Catalysed by betaine-homocysteine S-methyltransferase: BHMT (101910450).
- 2-Oxobutanoate <=> (S)-2-Aminobutanoate. (S)-2-Aminobutanoate + 2-Oxoglutarate <=> 2-Oxobutanoate + L-Glutamate (R10991, EC 2.6.1.42). Catalysed by branched-chain amino acid aminotransferase: BCAT1 (101923132).
- (S)-2-Aminobutanoate => gamma-L-Glutamyl-L-2-aminobutyrate. ATP + L-Glutamate + (S)-2-Aminobutanoate <=> ADP + Orthophosphate + gamma-L-Glutamyl-L-2-aminobutyrate (R10993, EC 6.3.2.2). Catalysed by glutamate---cysteine ligase catalytic subunit: GCLC (101924789); glutamate---cysteine ligase regulatory subunit: GCLM (101925004).
- gamma-L-Glutamyl-L-2-aminobutyrate => Ophthalmate. ATP + gamma-L-Glutamyl-L-2-aminobutyrate + Glycine <=> ADP + Orthophosphate + Ophthalmate (R10994, EC 6.3.2.3). Catalysed by glutathione synthase: GSS (101924823).
- 2-Oxobutanoate <=> (S)-2-Aminobutanoate. L-Alanine + 2-Oxobutanoate <=> Pyruvate + (S)-2-Aminobutanoate (R10992, EC 2.6.1.44). Catalysed by alanine-glyoxylate transaminase / (R)-3-amino-2-methylpropionate-pyruvate transaminase: AGXT2 (101911080).
- L-Cysteine <=> Pyruvate. L-Cysteine + H2O <=> Hydrogen sulfide + Pyruvate + Ammonia (R00782, EC 4.4.1.1, 4.4.1.13). Catalysed by kynurenine---oxoglutarate transaminase / cysteine-S-conjugate beta-lyase / glutamine---phenylpyruvate transaminase: KYAT3, KYAT1; cystathionine gamma-lyase: CTH.
- L-Cysteine => 3-Sulfino-L-alanine. L-Cysteine + Oxygen <=> 3-Sulfino-L-alanine (R00893, EC 1.13.11.20). Catalysed by cysteine dioxygenase: CDO1 (101913484).
- 3-Sulfino-L-alanine => 3-Sulfinylpyruvate. 3-Sulfino-L-alanine + 2-Oxoglutarate <=> 3-Sulfinylpyruvate + L-Glutamate (R02619, EC 2.6.1.1). Catalysed by aspartate aminotransferase, cytoplasmic: GOT1 (101916769); aspartate aminotransferase, mitochondrial: GOT2 (101921431).
- L-Cysteine <=> Mercaptopyruvate. L-Cysteine + 2-Oxoglutarate <=> Mercaptopyruvate + L-Glutamate (R00895, EC 2.6.1.3). Catalysed by cysteine transaminase: CISD1 (101922825).
- Mercaptopyruvate => 3-Mercaptolactate. 3-Mercaptolactate + NAD+ <=> Mercaptopyruvate + NADH + H+ (R03104, EC 1.1.1.27). Catalysed by L-lactate dehydrogenase: LDHB (101918523), 101924734.
- Mercaptopyruvate => Pyruvate. Mercaptopyruvate + Thioredoxin <=> Hydrogen sulfide + Pyruvate + Thioredoxin disulfide (R03105, EC 2.8.1.2). Catalysed by thiosulfate/3-mercaptopyruvate sulfurtransferase: TST (101914916), KCTD17 (101922003).
- L-Cysteine <=> Mercaptopyruvate. L-Cysteine + 2-Oxoglutarate <=> Mercaptopyruvate + Glutamate (R00896, EC 2.6.1.1). Catalysed by aspartate aminotransferase, cytoplasmic: GOT1; aspartate aminotransferase, mitochondrial: GOT2.
- L-Cysteate <=> 3-Sulfopyruvate. L-Cysteate + 2-Oxoglutarate <=> 3-Sulfopyruvate + L-Glutamate (R02433, EC 2.6.1.1). Catalysed by aspartate aminotransferase, cytoplasmic: GOT1; aspartate aminotransferase, mitochondrial: GOT2.
- L-Cystine => Thiocysteine. L-Cystine + H2O <=> Pyruvate + Ammonia + Thiocysteine (R02408, EC 4.4.1.1, 4.4.1.13). Catalysed by kynurenine---oxoglutarate transaminase / cysteine-S-conjugate beta-lyase / glutamine---phenylpyruvate transaminase: KYAT3, KYAT1; cystathionine gamma-lyase: CTH.
- L-Serine => Dehydroalanine. L-Serine <=> Dehydroalanine + H2O (R00590, EC 4.3.1.17). Catalysed by L-serine/L-threonine ammonia-lyase: SDSL (101917728).
- O-Phospho-L-serine <=> 3-Phosphonooxypyruvate. O-Phospho-L-serine + 2-Oxoglutarate <=> 3-Phosphonooxypyruvate + L-Glutamate (R04173, EC 2.6.1.52). Catalysed by phosphoserine aminotransferase: PSAT1 (101917940).
- 3-Phosphonooxypyruvate <=> 3-Phospho-D-glycerate. 3-Phospho-D-glycerate + NAD+ <=> 3-Phosphonooxypyruvate + NADH + H+ (R01513, EC 1.1.1.95). Catalysed by D-3-phosphoglycerate dehydrogenase / 2-oxoglutarate reductase: PHGDH (101922791).
- (2R)-3-Sulfolactate <=> 3-Sulfopyruvate. (2R)-3-Sulfolactate + NAD+ <=> 3-Sulfopyruvate + NADH + H+ (R07136, EC 1.1.1.37). Catalysed by malate dehydrogenase: MDH1 (101913475); malate dehydrogenase: MDH2 (101923367).

Name of this pathway: Cysteine and methionine metabolism - Falco peregrinus (peregrine falcon)
KEGG pathway fpg00270
Class: Metabolism > Amino acid metabolism

Cysteine and methionine are sulfur-containing amino acids. Cysteine is synthesized from serine through different pathways in different organism groups. In bacteria and plants, cysteine is converted from serine (via acetylserine) by transfer of hydrogen sulfide. In animals, methionine-derived homocysteine is used as sulfur source and its condensation product with serine (cystathionine) is converted to cysteine. Cysteine is metabolized to pyruvate in multiple routes. Methionine is an essential amino acid, which animals cannot synthesize. In bacteria and plants, methionine is synthesized from aspartate. S-Adenosylmethionine (SAM), synthesized from methionine and ATP, is a methyl group donor in many important transfer reactions including DNA methylation for regulation of gene expression. SAM may also be used to regenerate methionine in the methionine salvage pathway.

Modules complete in this genome:
- Methionine degradation (M00035)
- Cysteine biosynthesis, homocysteine + serine => cysteine (M00338)
